A KEGG organism pathway
Organism: Pseudomonas viridiflava (Prokaryotes > Bacteria > other Gammaproteobacteria > Pseudomonas)
The steps and any description are KEGG's general ones. This genome's genes are matched to them by orthology.
Only part of this genome's gene assignments is listed here.

Reactions:
epsilon-Caprolactone => 6-Hydroxyhexanoic acid. epsilon-Caprolactone + H2O <=> 6-Hydroxyhexanoic acid (R03751, EC 3.1.1.17, 3.1.1.83). Catalysed by gluconolactonase: CFBP1590__2317; epsilon-lactone hydrolase: CFBP1590__1713.
5-Carboxy-2-pentenoyl-CoA => (3S)-3-Hydroxyadipyl-CoA. 5-Carboxy-2-pentenoyl-CoA + H2O <=> (3S)-3-Hydroxyadipyl-CoA (R06942, EC 4.2.1.17). Catalysed by enoyl-CoA hydratase: fadB1 (CFBP1590__2441); 3-hydroxyacyl-CoA dehydrogenase / enoyl-CoA hydratase / 3-hydroxybutyryl-CoA epimerase / enoyl-CoA isomerase: fadB (CFBP1590__3394).
(3S)-3-Hydroxyadipyl-CoA => 3-Oxoadipyl-CoA. (3S)-3-Hydroxyadipyl-CoA + NAD+ <=> 3-Oxoadipyl-CoA + NADH + H+ (R06941, EC 1.1.1.35). Catalysed by 3-hydroxyacyl-CoA dehydrogenase / enoyl-CoA hydratase / 3-hydroxybutyryl-CoA epimerase / enoyl-CoA isomerase: fadB.

The pathway described above: Caprolactam degradation - Pseudomonas viridiflava
KEGG pathway pvd00930
Class: Metabolism > Xenobiotics biodegradation and metabolism
